Organism: Dictyoglomus turgidum DSM 6724. Proteins placed by automatic annotation (unreviewed entries).

Sub-pathway: (S)-lactate from pyruvate
Step 1 of 1: L-lactate dehydrogenase (EC 1.1.1.27). Genes: ldh (Dtur_0700, B8DZQ2)
  (S)-lactate + NAD(+) = pyruvate + NADH + H(+) [RHEA:23444]

Pathway: pyruvate fermentation to lactate (fermentation) in Dictyoglomus turgidum DSM 6724.
